MapMan bin: Nucleotide metabolism > pyrimidines > phosphotransfers > plastidial UMP kinase (PUMPKIN)
Species: Lolium perenne
Database: MapMan bin assignment (PLAZA 5.0)
Identifier: 6.2.3.2
Parent bin: Nucleotide metabolism > pyrimidines > phosphotransfers

Genes assigned to this bin (1):
- V3.Lp_chr3_0G25468
